# brachial plexus neuritis

Organism: Mus musculus
Source: Rat Genome Database disease ontology annotations
Evidence codes: ISO sequence orthology

A brachial plexus neuropathy that affects the chest, shoulder, arm and hand.

Genes annotated directly (1):
- Septin9 (septin 9): ISO from OMIM; ISO from ClinVar PMID:16186812; ISO PMID:16186812; 1 more

Identifier: DOID:3689
Synonyms: amyotrophic neuralgia; amyotrophic neuralgias; Brachial Neuralgia; brachial neuralgias; Brachial Neuritis; Cervico Brachial Neuralgia
Parent terms: is a neuritis; is a syndrome; is a brachial plexus neuropathy
